A KEGG organism pathway
Organism: Streptomyces laurentii (Prokaryotes > Bacteria > Actinomycetota > Streptomyces)
Derived from the reference map by orthology, which does not show that the pathway is active here.

Reactions
UDP-glucose => UDP-glucuronate. UDP-glucose + H2O + 2 NAD+ <=> UDP-glucuronate + 2 NADH + 2 H+ (R00286, EC 1.1.1.22). Catalysed by UDPglucose 6-dehydrogenase: SLA_2780.
L-Gulonate <=> L-Gulono-1,4-lactone. L-Gulono-1,4-lactone + H2O <=> L-Gulonate (R02933, EC 3.1.1.17). Catalysed by gluconolactonase: SLA_5810.
L-Galactose => L-Galactono-1,4-lactone. L-Galactose + NAD+ <=> L-Galactono-1,4-lactone + NADH + H+ (R07675, EC 1.1.1.122). Catalysed by D-threo-aldose 1-dehydrogenase: SLA_3544.
D-Glucuronolactone <=> D-Glucarate. D-Glucuronolactone + NAD+ + 2 H2O <=> D-Glucarate + NADH + H+ (R02957, EC 1.2.1.3). Catalysed by aldehyde dehydrogenase (NAD+): SLA_1248, SLA_1943, SLA_3342, SLA_4772, SLA_7471.
2,5-Dioxopentanoate <=> 2-Oxoglutarate. 2,5-Dioxopentanoate + NADP+ + H2O <=> 2-Oxoglutarate + NADPH + H+ (R00264, EC 1.2.1.3). Catalysed by aldehyde dehydrogenase (NAD+): SLA_1248, SLA_1943, SLA_3342, SLA_4772, SLA_7471.
D-Galacturonate => D-Galactaro-1,5-lactone. D-Galacturonate + NAD+ <=> D-Galactaro-1,5-lactone + NADH + H+ (R10841, EC 1.1.1.203). Catalysed by uronate dehydrogenase: SLA_0609.

The pathway described above: Ascorbate and aldarate metabolism - Streptomyces laurentii
KEGG pathway slau00053
Class: Metabolism > Carbohydrate metabolism
